PanModel (Yeast-Species-GEMs, pan): Phenylalanine, tyrosine and tryptophan biosynthesis
Organism: Saccharomyces cerevisiae S288C
31 reactions and 25 genes.

1. 2-deoxy-D-arabino-heptulosonate 7-phosphate synthetase (r_0020), EC 2.5.1.54
   D-erythrose 4-phosphate + H2O + phosphoenolpyruvate -> 7-phospho-2-dehydro-3-deoxy-D-arabino-heptonic acid + phosphate  (mitochondrion)
   Genes: ARO3 or ARO4

2. 3-deoxy-D-arabino-heptulosonate 7-phosphate synthetase (r_0042), EC 2.5.1.54
   D-erythrose 4-phosphate + H2O + phosphoenolpyruvate -> 7-phospho-2-dehydro-3-deoxy-D-arabino-heptonic acid + phosphate  (cytoplasm)
   Genes: ARO4 or ARO3

3. 3-dehydroquinate synthase (r_0040), EC 1.1.1.25, 2.5.1.19, 2.7.1.71, 4.2.1.10, 4.2.3.4
   7-phospho-2-dehydro-3-deoxy-D-arabino-heptonic acid -> 3-dehydroquinate + phosphate  (cytoplasm)
   Genes: ARO1

4. 3-dehydroquinate dehydratase (r_0039), EC 1.1.1.25, 2.5.1.19, 2.7.1.71, 4.2.1.10, 4.2.3.4
   3-dehydroquinate -> 3-dehydroshikimate + H2O  (cytoplasm)
   Genes: ARO1

5. shikimate dehydrogenase (r_0996), EC 1.1.1.25, 2.5.1.19, 2.7.1.71, 4.2.1.10, 4.2.3.4
   3-dehydroshikimate + H+ + NADPH -> NADP(+) + shikimate  (cytoplasm)
   Genes: ARO1

6. prephenate dehydrogenase (NADP) (r_0939), EC 1.3.1.13
   NADP(+) + prephenate -> 3-(4-hydroxyphenyl)pyruvate + CO2 + NADPH  (cytoplasm)
   Genes: TYR1

7. tyrosine transaminase (r_1063), EC 2.6.1.39, 2.6.1.57
   3-(4-hydroxyphenyl)pyruvate + L-glutamate <-> 2-oxoglutarate + L-tyrosine  (cytoplasm)
   Genes: ARO8

8. 2-aminoadipate transaminase (r_0018), EC 2.6.1.39, 2.6.1.57, 2.6.1.7
   2-oxoadipic acid + L-glutamate <-> 2-oxoglutarate + L-2-aminoadipate  (cytoplasm)
   Genes: YER152C or ARO8 or BNA3

9. aspartate transaminase (r_0216), EC 2.6.1.1
   2-oxoglutarate + L-aspartate <-> L-glutamate + oxaloacetate  (cytoplasm)
   Genes: AAT2 or yHMPu5000034594_Starmera_quercuum@Seq_2191 or Xylona_heveae@Seq_4067 or AAT1 or yHMPu5000035261_Candida_ponderosae@Seq_4094

10. histidinol-phosphate transaminase (r_0538), EC 2.6.1.9
   3-(imidazol-4-yl)-2-oxopropyl dihydrogen phosphate + L-glutamate -> 2-oxoglutarate + L-histidinol phosphate  (cytoplasm)
   Genes: HIS5

11. L-erythro-4-hydroxyglutamate:2-oxoglutarate aminotransferase (r_0681), EC 2.6.1.1
   2-oxoglutarate + erythro-4-hydroxy-L-glutamic acid -> 4-hydroxy-2-oxoglutarate + L-glutamate  (cytoplasm)
   Genes: AAT2

12. phenylalanine transaminase (r_0851), EC 2.6.1.39, 2.6.1.57
   2-oxoglutarate + L-phenylalanine <-> keto-phenylpyruvate + L-glutamate  (cytoplasm)
   Genes: ARO8

13. phenylalanine transaminase (r_2117), EC 2.6.1.57, 2.6.1.7
   L-phenylalanine + pyruvate <-> keto-phenylpyruvate + L-alanine  (cytoplasm)
   Genes: ARO9

14. tryptophan transaminase (r_2118), EC 2.6.1.57, 2.6.1.7
   keto-phenylpyruvate + L-tryptophan -> indole-3-pyruvate + L-phenylalanine  (cytoplasm)
   Genes: ARO9

15. tyrosine transaminase (r_2119), EC 2.6.1.57, 2.6.1.7
   3-(4-hydroxyphenyl)pyruvate + L-alanine <-> L-tyrosine + pyruvate  (cytoplasm)
   Genes: ARO9

16. tryptophan transaminase (r_1056), EC 2.6.1.39, 2.6.1.57
   2-oxoglutarate + L-tryptophan -> indole-3-pyruvate + L-glutamate  (cytoplasm)
   Genes: ARO8 or Ascoidea_asiatica@Seq_7284 or Aspergillus_nidulans@Seq_6797 or yHMPu5000034614_Saturnispora_silvae@Seq_1303

17. shikimate kinase (r_0997), EC 1.1.1.25, 2.5.1.19, 2.7.1.71, 4.2.1.10, 4.2.3.4
   ATP + shikimate -> 3-phosphoshikimic acid + ADP + H+  (cytoplasm)
   Genes: ARO1

18. 3-phosphoshikimate 1-carboxyvinyltransferase (r_0065), EC 1.1.1.25, 2.5.1.19, 2.7.1.71, 4.2.1.10, 4.2.3.4
   3-phosphoshikimic acid + phosphoenolpyruvate -> 5-O-(1-carboxyvinyl)-3-phosphoshikimic acid + phosphate  (cytoplasm)
   Genes: ARO1

19. chorismate synthase (r_0279), EC 4.2.3.5
   5-O-(1-carboxyvinyl)-3-phosphoshikimic acid -> chorismate + phosphate  (cytoplasm)
   Genes: ARO2

20. anthranilate synthase (r_0203), EC 4.1.3.27
   chorismate + L-glutamine -> anthranilate + H+ + L-glutamate + pyruvate  (cytoplasm)
   Genes: TRP2 and TRP3

21. anthranilate phosphoribosyltransferase (r_0202), EC 2.4.2.18
   anthranilate + PRPP -> diphosphate + N-(5-phospho-beta-D-ribosyl)anthranilate  (cytoplasm)
   Genes: TRP4

22. phosphoribosylanthranilate isomerase (r_0913), EC 5.3.1.24
   N-(5-phospho-beta-D-ribosyl)anthranilate -> 1-(2-carboxyphenylamino)-1-deoxy-D-ribulose 5-phosphate  (cytoplasm)
   Genes: TRP1

23. indole-3-glycerol-phosphate synthase (r_0566), EC 4.1.1.48, 4.1.3.27
   1-(2-carboxyphenylamino)-1-deoxy-D-ribulose 5-phosphate + H+ -> 1-C-(indol-3-yl)glycerol 3-phosphate + CO2 + H2O  (cytoplasm)
   Genes: TRP3

24. tryptophan synthase (indoleglycerol phosphate) (r_1055), EC 4.2.1.20
   1-C-(indol-3-yl)glycerol 3-phosphate + L-serine -> glyceraldehyde 3-phosphate + H2O + L-tryptophan  (cytoplasm)
   Genes: TRP5

25. chorismate mutase (r_0278), EC 5.4.99.5
   chorismate -> prephenate  (cytoplasm)
   Genes: ARO7

26. prephenate dehydratase (r_0938), EC 4.2.1.51
   H+ + prephenate -> CO2 + H2O + keto-phenylpyruvate  (cytoplasm)
   Genes: PHA2

27. aspartate transaminase (r_0217), EC 2.6.1.1
   L-glutamate + oxaloacetate -> 2-oxoglutarate + L-aspartate  (mitochondrion)
   Genes: AAT1

28. L-erythro-4-hydroxyglutamate:2-oxoglutarate aminotransferase (r_0682), EC 2.6.1.1
   2-oxoglutarate + erythro-4-hydroxy-L-glutamic acid -> 4-hydroxy-2-oxoglutarate + L-glutamate  (mitochondrion)
   Genes: AAT1

29. aspartate transaminase (r_0218), EC 2.6.1.1
   2-oxoglutarate + L-aspartate <-> L-glutamate + oxaloacetate  (peroxisome)
   Genes: AAT2

30. tyrosine transaminase (r_1065), EC 2.6.1.1
   3-(4-hydroxyphenyl)pyruvate + L-glutamate -> 2-oxoglutarate + L-tyrosine  (peroxisome)
   Genes: AAT2

31. L-erythro-4-hydroxyglutamate:2-oxoglutarate aminotransferase (r_0683), EC 2.6.1.1
   2-oxoglutarate + erythro-4-hydroxy-L-glutamic acid -> 4-hydroxy-2-oxoglutarate + L-glutamate  (peroxisome)
   Genes: AAT2

Genes: YER152C, ARO8, BNA3, ARO3, ARO4, ARO1, TRP4, TRP2, TRP3, AAT2, yHMPu5000034594_Starmera_quercuum@Seq_2191, Xylona_heveae@Seq_4067, AAT1, yHMPu5000035261_Candida_ponderosae@Seq_4094, ARO7, ARO2, HIS5, TRP1, PHA2, TYR1, TRP5, Ascoidea_asiatica@Seq_7284, Aspergillus_nidulans@Seq_6797, yHMPu5000034614_Saturnispora_silvae@Seq_1303, ARO9